A KEGG organism pathway
Organism: Gordonia sihwensis (Prokaryotes > Bacteria > Actinomycetota > Gordonia)
The steps and any description are KEGG's general ones. This genome's genes are matched to them by orthology.

[Reactions]
  dTDP-glucose => dTDP-4-oxo-6-deoxy-D-glucose. dTDP-glucose <=> dTDP-4-oxo-6-deoxy-D-glucose + H2O (R06513, EC 4.2.1.46). Catalysed by dTDP-glucose 4,6-dehydratase: rfbB (P5P27_17270).

[Other genes on the map]
  P5P27_00720: alpha/beta hydrolase [K16434]

Name of this pathway: Biosynthesis of vancomycin group antibiotics - Gordonia sihwensis
KEGG pathway gsi01055
Class: Metabolism > Metabolism of terpenoids and polyketides
